EMBL GEMs Chitinimonas taiwanensis DSM 18899: Folate biosynthesis
Organism: Chitinimonas taiwanensis DSM 18899
3 reactions and 2 genes.
The model file names no subsystems; reactions are grouped by the subsystem or pathway that their identifiers have in BiGG, VMH, KEGG or MetaCyc, so a group may be only a fragment of its pathway.

1. Dihydroneopterin aldolase (DHNPA_1)
   Dihydroneopterin → Glycolaldehyde + 2 Amino 4 hydroxy 6 hydroxymethyl 7 8 dihydropteridine  (cytosol)

2. Dihydropteroate synthase (DHPS)
   4-Aminobenzoate + 2 Amino 4 hydroxy 6 hydroxymethyl 7 8 dihydropteridine → Dihydropteroate + H2O  (cytosol)
   Genes: WP_072429352.1

3. PABB, EC 2.6.1.85
   Chorismate + Ammonium → 4-amino-4-deoxychorismate + H2O  (cytosol)
   Genes: WP_072428621.1